L-valine biosynthesis in Streptomyces adustus

Class: Amino-acid biosynthesis. Proteins placed by automatic annotation (unreviewed entries).

Sub-pathway: L-valine from pyruvate
Step 1 of 4: acetolactate synthase (EC 2.2.1.6). Genes: ilvN (FNH09_12780, A0A5N8VA93), FNH09_12775 (A0A5N8VB39)
  2 pyruvate + H(+) = (2S)-2-acetolactate + CO2 [RHEA:25249]
Step 2 of 4: ketol-acid reductoisomerase (NADP(+)) (EC 1.1.1.86); ketol-acid reductoisomerase [NAD(P)(+)] (EC 1.1.1.383). Genes: ilvC (FNH09_12785, A0A5N8VDJ8)
  (2R)-2,3-dihydroxy-3-methylbutanoate + NADP(+) = (2S)-2-acetolactate + NADPH + H(+) [RHEA:22068]
  (2R,3R)-2,3-dihydroxy-3-methylpentanoate + NADP(+) = (S)-2-ethyl-2-hydroxy-3-oxobutanoate + NADPH + H(+) [RHEA:13493]
Step 3 of 4: dihydroxy-acid dehydratase (EC 4.2.1.9). Genes: ilvD (FNH09_41540, A0A5N8VU42)
  (2R,3R)-2,3-dihydroxy-3-methylpentanoate = (S)-3-methyl-2-oxopentanoate + H2O [RHEA:27694]
  (2R)-2,3-dihydroxy-3-methylbutanoate = 3-methyl-2-oxobutanoate + H2O [RHEA:24809]
Step 4 of 4: branched-chain-amino-acid transaminase (EC 2.6.1.42). Genes: FNH09_12840 (A0A5N8VAU2)
  L-isoleucine + 2-oxoglutarate = (S)-3-methyl-2-oxopentanoate + L-glutamate [RHEA:24801]
  L-valine + 2-oxoglutarate = 3-methyl-2-oxobutanoate + L-glutamate [RHEA:24813]
  L-leucine + 2-oxoglutarate = 4-methyl-2-oxopentanoate + L-glutamate [RHEA:18321]
